Organism: Corynebacterium tapiri. Proteins placed by automatic annotation (unreviewed entries).

Sub-pathway: 7,8-diaminononanoate from 8-amino-7-oxononanoate (SAM route)
Step 1 of 1: adenosylmethionine--8-amino-7-oxononanoate transaminase (EC 2.6.1.62). Genes: bioA (FHE74_06105, A0A5C4U413)
  (8S)-8-amino-7-oxononanoate + S-adenosyl-L-methionine = S-adenosyl-4-methylsulfanyl-2-oxobutanoate + (7R,8S)-7,8-diammoniononanoate [RHEA:16861]

Sub-pathway: biotin from 7,8-diaminononanoate
Step 1 of 2: dethiobiotin synthase (EC 6.3.3.3). Genes: bioD (FHE74_06100, A0A5C4U4S0)
  (7R,8S)-7,8-diammoniononanoate + CO2 + ATP = (4R,5S)-dethiobiotin + ADP + phosphate + 3 H(+) [RHEA:15805]
Step 2 of 2: biotin synthase (EC 2.8.1.6). Genes: bioB (FHE74_07310, A0A5C4U2K5)
  (4R,5S)-dethiobiotin + (sulfur carrier)-SH + 2 reduced [2Fe-2S]-[ferredoxin] + 2 S-adenosyl-L-methionine = (sulfur carrier)-H + biotin + 2 5'-deoxyadenosine + 2 L-methionine + 2 oxidized [2Fe-2S]-[ferredoxin] [RHEA:22060]

Pathway: biotin biosynthesis (cofactor biosynthesis) in Corynebacterium tapiri.
